Cholesterol biosynthesis in Dasyornis broadbenti

Class: Steroid biosynthesis. Proteins placed by automatic annotation (unreviewed entries).

Member: Delta(14)-sterol reductase (EC 1.3.1.70). Genes: Lbr (DASBRO_R02963, A0A7K6HMI9)
  4,4-dimethyl-5alpha-cholesta-8,24-dien-3beta-ol + NADP(+) = 4,4-dimethyl-5alpha-cholesta-8,14,24-trien-3beta-ol + NADPH + H(+) [RHEA:18561]
  4,4-dimethyl-8,14-cholestadien-3beta-ol + NADPH + H(+) = 4,4-dimethyl-5alpha-cholest-8-en-3beta-ol + NADP(+) [RHEA:46812]
  5alpha-cholest-8,14-dien-3beta-ol + NADPH + H(+) = 5alpha-cholest-8-en-3beta-ol + NADP(+) [RHEA:46456]
Member: diphosphomevalonate decarboxylase (EC 4.1.1.33). Genes: Mvd (DASBRO_R10043, A0A7K6IDE4)
  (R)-5-diphosphomevalonate + ATP = isopentenyl diphosphate + ADP + CO2 + phosphate [RHEA:23732]
Member: 7-dehydrocholesterol reductase (EC 1.3.1.21). Genes: Dhcr7 (DASBRO_R06732, A0A7K6I266)
  cholesterol + NADP(+) = 7-dehydrocholesterol + NADPH + H(+) [RHEA:23984]
  7-dehydrodesmosterol + NADPH + H(+) = desmosterol + NADP(+) [RHEA:46740]
